A KEGG organism pathway
Organism: Thermococcus litoralis (Prokaryotes > Archaea > Methanobacteriota > Thermococcus)
The steps and any description are KEGG's general ones. This genome's genes are matched to them by orthology.

## Genes
- OCC_06811: glycosyl transferase [K11936; EC 2.4.1.-]

This pathway is Exopolysaccharide biosynthesis - Thermococcus litoralis.
KEGG pathway tlt00543
Class: Metabolism > Glycan biosynthesis and metabolism

Extracellular polysaccharides or exopolysaccharides (EPS) are diverse macromolecules synthesized by microorganisms and secreted into the surrounding environment. Major parts of biofilms for bacterial communities are formed by exopolysaccharides, such as colonic acid, alginate, Psl polysaccharide, poly-N-acetyl-glucosamine and vibrio polysaccharide. Other examples of EPSs include amylovoran and stewartan in plant-pathogenic bacteria, as well as industrially used xanthan.
